Organism: Pichia kudriavzevii. Proteins placed by automatic annotation (unreviewed entries).

Other members. Genes: C5L36_0C00330 (A0A099NYC1)

Pathway: protoheme biosynthesis (porphyrin-containing compound metabolism) in Pichia kudriavzevii.
